A KEGG organism pathway
Organism: Streptomyces hundungensis (Prokaryotes > Bacteria > Actinomycetota > Streptomyces)
The steps and any description are KEGG's general ones. This genome's genes are matched to them by orthology.

[Reaction sequence 1 (genes listed for only part of it)]
1. Acetyl-CoA + Oxaloacetate <=> Citrate. Citrate + CoA <=> Acetyl-CoA + H2O + Oxaloacetate (R00351, EC 2.3.3.1). Catalysed by citrate synthase: citA_1 (DWB77_02003), citA_2 (DWB77_02004), citA_3 (DWB77_04351), gltA2 (DWB77_04949).
2. Citrate <=> cis-Aconitate. Citrate <=> cis-Aconitate + H2O (R01325, EC 4.2.1.3). Catalysed by aconitate hydratase A / 2-methylisocitrate dehydratase: acnA (DWB77_01863).
3. cis-Aconitate <=> Isocitrate. Isocitrate <=> cis-Aconitate + H2O (R01900, EC 4.2.1.3). Catalysed by aconitate hydratase A / 2-methylisocitrate dehydratase: acnA.
4. Isocitrate => Glyoxylate. Reaction R00479. No gene is listed for this step.
5. Acetyl-CoA + Glyoxylate <=> (S)-Malate. (S)-Malate + CoA <=> Acetyl-CoA + H2O + Glyoxylate (R00472, EC 2.3.3.9). Catalysed by malate synthase: aceB (DWB77_01694).
6. (S)-Malate <=> Oxaloacetate. (S)-Malate + NAD+ <=> Oxaloacetate + NADH + H+ (R00342, EC 1.1.1.37). Catalysed by malate dehydrogenase: mdh (DWB77_03097).

[Reaction sequence 2]
1. Propanoyl-CoA => (S)-Methylmalonyl-CoA. ATP + Propanoyl-CoA + HCO3- <=> ADP + Orthophosphate + (S)-Methylmalonyl-CoA (R01859, EC 6.4.1.3). Catalysed by acetyl-CoA/propionyl-CoA/long-chain acyl-CoA carboxylase, biotin carboxylase, biotin carboxyl carrier protein: accC (DWB77_02994); propionyl-CoA/long-chain acyl-CoA carboxylase carboxyl transferase subunit: accD5_1 (DWB77_02989); acyl-CoA carboxylase epsilon subunit: DWB77_02990.
2. (S)-Methylmalonyl-CoA => (R)-Methylmalonyl-CoA. (R)-Methylmalonyl-CoA <=> (S)-Methylmalonyl-CoA (R02765, EC 5.1.99.1). Catalysed by methylmalonyl-CoA/ethylmalonyl-CoA epimerase: cetB (DWB77_02523).
3. (R)-Methylmalonyl-CoA <=> Succinyl-CoA (R00833, EC 5.4.99.2). Catalysed by methylmalonyl-CoA mutase, N-terminal domain: scpA_3 (DWB77_03048).

[Further reactions]
- Acetyl-CoA => Acetoacetyl-CoA. 2 Acetyl-CoA <=> CoA + Acetoacetyl-CoA (R00238, EC 2.3.1.9). Catalysed by acetyl-CoA C-acetyltransferase: fadA_1 (DWB77_01437), DWB77_02522, thlA (DWB77_04593), DWB77_06664, DWB77_06860.
- (2S)-Ethylmalonyl-CoA <=> (2R)-Ethylmalonyl-CoA (R09979, EC 5.1.99.1). Catalysed by methylmalonyl-CoA/ethylmalonyl-CoA epimerase: cetB.
- (2R)-Ethylmalonyl-CoA <=> (2S)-Methylsuccinyl-CoA (R09292, EC 5.4.99.63). Catalysed by ethylmalonyl-CoA mutase: scpA_1 (DWB77_01616).
- 2-Phosphoglycolate => Glycolate. 2-Phosphoglycolate + H2O <=> Glycolate + Orthophosphate (R01334, EC 3.1.3.18). Catalysed by phosphoglycolate phosphatase: gph_3 (DWB77_03531).
- Glycolate + Oxygen <=> Glyoxylate + Hydrogen peroxide (R00475, EC 1.1.3.15). Catalysed by glycolate dehydrogenase FAD-linked subunit: DWB77_04775.
- Hydrogen peroxide => Oxygen. 2 Hydrogen peroxide <=> Oxygen + 2 H2O (R00009, EC 1.11.1.6). Catalysed by catalase: katE (DWB77_00683), bca_1 (DWB77_01713), bca_2 (DWB77_02693), katA (DWB77_07055).
- Glyoxylate + L-Glutamate => 2-Oxoglutarate + Glycine. Glycine + 2-Oxoglutarate <=> Glyoxylate + L-Glutamate (R00372, EC 2.6.1.-). Catalysed by 2-aminoadipate transaminase: lysN_2 (DWB77_03402), lysN_3 (DWB77_04693).
- Glyoxylate => Glycine. L-Alanine + Glyoxylate <=> Pyruvate + Glycine (R00369, EC 2.6.1.-). Catalysed by 2-aminoadipate transaminase: lysN_2, lysN_3.
- Glycine => L-Serine. 5,10-Methylenetetrahydrofolate + Glycine + H2O <=> Tetrahydrofolate + L-Serine (R00945, EC 2.1.2.1). Catalysed by glycine hydroxymethyltransferase: glyA_1 (DWB77_01201), glyA2 (DWB77_02429), glyA_2 (DWB77_02559), glyA_3 (DWB77_03072).
- Glycine => Ammonia. Glycine + Tetrahydrofolate + NAD+ <=> 5,10-Methylenetetrahydrofolate + Ammonia + CO2 + NADH + H+ (R01221, EC 1.4.1.27). Catalysed by glycine cleavage system P protein (glycine dehydrogenase): gcvP (DWB77_06381); dihydrolipoyl dehydrogenase: lpd_2 (DWB77_01811), pdhD (DWB77_05546); glycine cleavage system T protein (aminomethyltransferase): gcvT_2 (DWB77_02427); glycine cleavage system H protein: gcvH (DWB77_02428).
- Glyoxylate => 2-Hydroxy-3-oxopropanoate. 2 Glyoxylate <=> 2-Hydroxy-3-oxopropanoate + CO2 (R00013, EC 4.1.1.47). Catalysed by tartronate-semialdehyde synthase: gcl (DWB77_01718).
- Formate <=> CO2. Formate + NAD+ <=> H+ + CO2 + NADH (R00519, EC 1.17.1.9). Catalysed by formate dehydrogenase major subunit: fdoG (DWB77_07051); formate dehydrogenase iron-sulfur subunit: fdnH (DWB77_07050).
- 2-Oxoglutarate + Glyoxylate => 2-Hydroxy-3-oxoadipate. 2-Hydroxy-3-oxoadipate + CO2 <=> 2-Oxoglutarate + Glyoxylate (R00474, EC 2.2.1.5). Catalysed by multifunctional 2-oxoglutarate metabolism enzyme: kgd (DWB77_02610).
- Glycolate => Glyoxylate. Glycolate + Acceptor <=> Glyoxylate + Reduced acceptor (R00476, EC 1.1.99.14). Catalysed by glycolate dehydrogenase FAD-linked subunit: DWB77_04775.
- L-Glutamate => L-Glutamine. ATP + L-Glutamate + Ammonia <=> ADP + Orthophosphate + L-Glutamine (R00253, EC 6.3.1.2). Catalysed by glutamine synthetase: glnA_1 (DWB77_05454), glnII (DWB77_05505), glnA_2 (DWB77_05526), ipuC (DWB77_06141), glnA_3 (DWB77_06289).
- Hydroxypyruvate <=> 2-Hydroxy-3-oxopropanoate (R01394, EC 5.3.1.22). Catalysed by hydroxypyruvate isomerase: hyi (DWB77_01711).
- D-Glycerate <=> 2-Hydroxy-3-oxopropanoate. D-Glycerate + NAD+ <=> 2-Hydroxy-3-oxopropanoate + NADH + H+ (R01745, EC 1.1.1.60). Catalysed by 2-hydroxy-3-oxopropionate reductase: garR_1 (DWB77_01712).
- D-Glycerate <=> 2-Hydroxy-3-oxopropanoate. D-Glycerate + NADP+ <=> 2-Hydroxy-3-oxopropanoate + NADPH + H+ (R01747, EC 1.1.1.60). Catalysed by 2-hydroxy-3-oxopropionate reductase: garR_1.
- D-Glycerate => 2-Phospho-D-glycerate. D-Glycerate + ATP <=> 2-Phospho-D-glycerate + ADP (R08572, EC 2.7.1.165). Catalysed by glycerate 2-kinase: garK (DWB77_01623).
- Acetate => Acetyl-CoA. ATP + Acetate + CoA <=> AMP + Diphosphate + Acetyl-CoA (R00235, EC 6.2.1.1). Catalysed by acetyl-CoA synthetase: acsA_1 (DWB77_04212).
- 4-Hydroxy-2-oxoglutarate <=> Pyruvate + Glyoxylate (R00470, EC 4.1.3.42). Catalysed by 2-dehydro-3-deoxyphosphogluconate aldolase / (4S)-4-hydroxy-2-oxoglutarate aldolase: eda (DWB77_05411).
- N-Formylderivatives => Formate. 10-Formyltetrahydrofolate + H2O <=> Formate + Tetrahydrofolate (R00944, EC 3.5.1.10). Catalysed by formyltetrahydrofolate deformylase: purU (DWB77_04365).

Name of this pathway: Glyoxylate and dicarboxylate metabolism - Streptomyces hundungensis
KEGG pathway shun00630
Class: Metabolism > Carbohydrate metabolism

[Modules complete in this genome]
- Glycine cleavage system (M00621)
